LOC103840935 targets
Brassica rapa, PlantRegMap

Product: ethylene-responsive transcription factor ERF011
Method: promoter motif matches that lie in conserved elements or pass the FunTFBS conservation filter

Targets with a functional binding site (FunTFBS) (386):
LOC103845297, LOC103864305, LOC103839046, LOC103830254, LOC103872567, LOC103831296, LOC103862325, LOC103832804, LOC103865588, LOC103869669, LOC103854624, LOC103864006, LOC103846389, LOC103827676, LOC103872973, LOC103870116, LOC103844070, LOC103874510, LOC103838203, LOC103842065, LOC103841287, LOC103828962, LOC103864244, TRNAP-AGG, LOC103832066,
LOC103833187, LOC103843519, LOC103873509, LOC103851555, LOC103831530, LOC103830438, LOC103866049, LOC103839794, LOC103867594, LOC103840805, TRNAN-GUU, LOC103846786, LOC103835351, LOC103869877, LOC103830295, LOC103842444, LOC103828538, LOC103850575, LOC103852146, LOC103872336, LOC103846694, LOC103864442, LOC103827515, LOC103872287, LOC103842477,
LOC103871139, LOC103851431, LOC103866359, LOC103868731, LOC103868560, LOC103859138, LOC103854464, LOC103832563, LOC103844401, LOC103872360, LOC103866607, LOC103854311, LOC103861214, LOC103873237, LOC103849686, LOC103864295, LOC103830876, LOC103840580, LOC103869339, LOC103866623, LOC103867596, LOC103874134, LOC103858739, LOC103835316, LOC103852052,
LOC103873001, LOC103868938, LOC103831562, LOC103868701, LOC103844602, LOC103871569, LOC103865941, LOC103860443, LOC103868617, LOC103871274, LOC103847515, LOC103851554, LOC103854137, LOC103863026, LOC103850406, LOC103857221, LOC103835171, LOC103870376, LOC103858052, LOC103850359, LOC103861347, LOC103855172, LOC103843974, LOC103854406, LOC103843375,
LOC103841175, LOC103846192, LOC103838559, LOC103854898, LOC103849253, LOC103869198, LOC103868618, LOC103835366, LOC103869200, LOC103856574, LOC103846395, LOC103864319, LOC103856218, LOC103869089, LOC103865496, LOC103860646, LOC103845001, LOC103866031, LOC103862440, LOC103852643, LOC103861112, LOC103840238, LOC103856126, LOC103841818, LOC103851166,
LOC103872938, LOC103838116, LOC103864699, LOC103852551, LOC103836027, LOC103828961, LOC103874045, LOC103870378, LOC103840392, LOC103873726, LOC103846034, LOC103827600, LOC103834047, LOC103842616, LOC103862788, LOC103835172, LOC103834039, LOC103860395, LOC103862582, LOC103862789, LOC103852743, LOC103845657, LOC103871752, LOC103844310, LOC103870264,
TRNAH-GUG, LOC103849031, LOC103851571, LOC103841216, LOC103846490, LOC103866700, LOC103839604, LOC103856952, LOC103859078, LOC103841554, LOC103842559, LOC103859996, LOC103872970, LOC103862355, LOC103840575, LOC103866643, LOC103853018, LOC103868491, LOC103871858, LOC103857258, TRNAA-AGC, LOC103859262, LOC103848381, LOC103842045, LOC103835935,
LOC103870666, LOC103870922, LOC103875460, LOC103846578, LOC103850078, LOC103840799, LOC103827656, LOC103838671, LOC103873563, LOC103857198, LOC103834128, LOC103849775, LOC103851782, LOC103852676, LOC103855962, LOC103830330, LOC103845454, LOC103856398, LOC103864256, LOC103840013, LOC103837525, LOC103870407, LOC103841587, LOC103831316, LOC103828547,
LOC103850744, LOC103867277, LOC103859443, LOC103859547, LOC103855620, LOC103848593, LOC103848352, LOC103830397, LOC103850276, LOC103843376, LOC103839746, LOC103847264, LOC103835311, LOC103851216, LOC103842090, LOC103860764, LOC103856609, LOC103866792, LOC103859263, LOC103859765, LOC103867468, LOC103852907, LOC103872656, LOC103845047, LOC103828930,
LOC103844644, LOC103852348, LOC103864840, LOC103854982, LOC103868071, LOC103830808, LOC103847205, LOC103840431, LOC103857775, LOC103846149, LOC103845241, LOC103855217, LOC103858083, LOC103870942, LOC103842689, LOC103859633, TRNAV-UAC, LOC103871885, LOC103831258, LOC103829453, LOC103832835, LOC103831819, LOC103827924, LOC103848598, LOC103863359,
LOC103842822, LOC103830622, LOC103839021, LOC103868963, LOC103852970, LOC103864743, LOC103862122, LOC103843972, LOC103833912, LOC103873700, LOC103858107, LOC103834775, LOC103868849, LOC103845615, LOC103856694, LOC103874363, LOC103869664, LOC103844400, TRNAR-CCU, LOC103833891, LOC103870457, LOC103852343, LOC103855689, LOC103865589, LOC103841582,
LOC103853973, LOC103829958, LOC103874578, LOC103859101, LOC103871886, LOC103866225, LOC103836552, LOC103861683, LOC103851973, LOC103874018, LOC103857182, LOC103832595, LOC103872811, LOC103828093, LOC103865160, LOC103829456, LOC103856305, LOC103855721, LOC103832013, LOC103864110, LOC103844332, LOC103828548, LOC103866353, LOC103841294, LOC103866296,
LOC103855124, LOC103854224, LOC103846430, LOC103846390, LOC103870619, LOC103839075, LOC103842455, LOC103857678, LOC103855090, LOC103872808, LOC103844603, LOC103851636, LOC103842454, LOC103836876, LOC103845554, LOC103859570, LOC103854427, LOC103870951, LOC103838210, LOC103850620, LOC103873049, LOC103837596, LOC103861569, LOC103841396, LOC103868205,
LOC103862431, LOC103873906, LOC103859543, LOC103849243, LOC103861632, LOC103827597, LOC103872590, LOC103861518, LOC103869042, LOC103861118, LOC103869113, LOC103841319, LOC103870083, LOC103855416, LOC103868521, LOC103868865, LOC103829790, LOC103833399, TRNAG-GCC, LOC103828653, LOC103867571, LOC103871190, LOC103873253, LOC103868550, LOC103854463,
LOC103849665, LOC103859404, LOC103873083, LOC103853121, LOC103847083, LOC103846843, LOC103830560, LOC103863416, LOC103835256, LOC103865593, TRNAK-UUU, LOC103875060, LOC103843518, LOC103859787, LOC103868525, LOC103856074, LOC103842441, LOC103857280, LOC103829455, LOC103845525, LOC103850572, LOC103847280, LOC103860852, LOC103844658, LOC103836029,
LOC103842092, LOC103869740, LOC103862123, LOC103870778, LOC103867358, LOC103848914, LOC103843807, LOC103870921, LOC103850985, LOC103870088, LOC103846844

Targets with a motif in a conserved element (1248):
LOC103827508, LOC103827533, LOC103827555, LOC103827598, LOC103827608, LOC103827616, LOC103827626, LOC103827638, LOC103827745, LOC103827790, LOC103827829, LOC103827837, LOC103828023, LOC103828051, LOC103828105, LOC103828120, LOC103828169, LOC103828172, LOC103828188, LOC103828213, LOC103828276, LOC103828324, LOC103828365, LOC103828434, LOC103828477,
LOC103828545, LOC103828555, LOC103828558, LOC103828565, LOC103828577, LOC103828592, LOC103828928, LOC103828929, LOC103828964, LOC103828982, LOC103828995, LOC103829063, LOC103829075, LOC103829085, LOC103829116, LOC103829151, LOC103829164, LOC103829196, LOC103829272, LOC103829334, LOC103829368, LOC103829377, LOC103829517, LOC103829527, LOC103829558,
LOC103829668, LOC103829841, LOC103829941, LOC103829942, LOC103829952, LOC103829989, LOC103830124, LOC103830171, LOC103830172, LOC103830178, LOC103830261, LOC103830273, LOC103830281, LOC103830284, LOC103830312, LOC103830329, LOC103830344, LOC103830367, LOC103830370, LOC103830382, LOC103830395, LOC103830398, LOC103830399, LOC103830590, LOC103830618,
LOC103830654, LOC103830704, LOC103830738, LOC103830755, LOC103830759, LOC103830761, LOC103830938, LOC103830982, LOC103831052, LOC103831053, LOC103831078, LOC103831147, LOC103831220, LOC103831287, LOC103831542, LOC103831544, LOC103831560, LOC103831575, LOC103831595, LOC103831648, LOC103831658, LOC103831682, LOC103831683, LOC103831704, LOC103831756,
LOC103831803, LOC103831830, LOC103831841, LOC103831880, LOC103831909, LOC103831911, LOC103831923, LOC103831997, LOC103832011, LOC103832015, LOC103832016, LOC103832037, LOC103832065, LOC103832088, LOC103832101, LOC103832102, LOC103832135, LOC103832167, LOC103832170, LOC103832177, LOC103832225, LOC103832258, LOC103832310, LOC103832342, LOC103832350,
LOC103832353, LOC103832384, LOC103832397, LOC103832398, LOC103832455, LOC103832474, LOC103832499, LOC103832511, LOC103832566, LOC103832579, LOC103832687, LOC103832766, LOC103832768, LOC103832772, LOC103832807, LOC103832839, LOC103832873, LOC103832882, LOC103832887, LOC103832945, LOC103832970, LOC103833072, LOC103833094, LOC103833149, LOC103833159,
LOC103833166, LOC103833171, LOC103833190, LOC103833420, LOC103833435, LOC103833436, LOC103833450, LOC103833543, LOC103833699, LOC103833739, LOC103833745, LOC103833810, LOC103833828, LOC103833834, LOC103833848, LOC103833948, LOC103833957, LOC103833979, LOC103834093, LOC103834101, LOC103834111, LOC103834112, LOC103834141, LOC103834156, LOC103834192,
LOC103834253, LOC103834366, LOC103834407, LOC103834426, LOC103834428, LOC103834439, LOC103834440, LOC103834441, LOC103834493, LOC103834517, LOC103834523, LOC103834543, LOC103834585, LOC103834588, LOC103834664, LOC103834680, LOC103834778, LOC103834858, LOC103834884, LOC103834960, LOC103835047, LOC103835101, LOC103835147, LOC103835208, LOC103835209,
LOC103835288, LOC103835303, LOC103835390, LOC103835398, LOC103835470, LOC103835476, LOC103835526, LOC103835676, LOC103835733, LOC103835740, LOC103835742, LOC103835800, LOC103835812, LOC103835821, LOC103835831, LOC103835836, LOC103835844, LOC103835853, LOC103835865, LOC103835923, LOC103836038, LOC103836044, LOC103836045, LOC103836051, LOC103836086,
LOC103836137, LOC103836144, LOC103836204, LOC103836259, LOC103836284, LOC103836333, LOC103836394, LOC103836414, LOC103836416, LOC103836441, LOC103836454, LOC103836455, LOC103836506, LOC103836508, LOC103836609, LOC103836629, LOC103836638, LOC103836669, LOC103836703, LOC103836707, LOC103836718, LOC103836719, LOC103836739, LOC103836841, LOC103836907,
LOC103836910, LOC103836924, LOC103836952, LOC103836957, LOC103836958, LOC103836968, LOC103837142, LOC103837186, LOC103837187, LOC103837216, LOC103837217, LOC103837332, LOC103837365, LOC103837367, LOC103837369, LOC103837370, LOC103837378, LOC103837391, LOC103837477, LOC103837503, LOC103837511, LOC103837571, LOC103837601, LOC103837602, LOC103837603,
LOC103837606, LOC103837662, LOC103837667, LOC103837669, LOC103837738, LOC103837776, LOC103837787, LOC103837868, LOC103837871, LOC103837876, LOC103837904, LOC103837936, LOC103837971, LOC103838115, LOC103838240, LOC103838297, LOC103838299, LOC103838340, LOC103838351, LOC103838394, LOC103838449, LOC103838511, LOC103838572, LOC103838606, LOC103838652,
LOC103838839, LOC103839009, LOC103839024, LOC103839026, LOC103839051, LOC103839174, LOC103839194, LOC103839449, LOC103839478, LOC103839501, LOC103839511, LOC103839629, LOC103839780, LOC103839903, LOC103839979, LOC103840033, LOC103840067, LOC103840374, LOC103840453, LOC103840466, LOC103840485, LOC103840487, LOC103840509, LOC103840553, LOC103840670,
LOC103840678, LOC103840737, LOC103840802, LOC103840845, LOC103840913, LOC103840922, LOC103840945, LOC103841026, LOC103841053, LOC103841060, LOC103841150, LOC103841160, LOC103841161, LOC103841232, LOC103841308, LOC103841311, LOC103841367, LOC103841421, LOC103841462, LOC103841507, LOC103841528, LOC103841579, LOC103841661, LOC103841699, LOC103841705,
LOC103841711, LOC103841739, LOC103841764, LOC103841767, LOC103841784, LOC103841829, LOC103841921, LOC103841927, LOC103841960, LOC103841986, LOC103841998, LOC103842082, LOC103842098, LOC103842112, LOC103842129, LOC103842144, LOC103842175, LOC103842177, LOC103842178, LOC103842223, LOC103842244, LOC103842255, LOC103842269, LOC103842304, LOC103842306,
LOC103842324, LOC103842358, LOC103842445, LOC103842498, LOC103842499, LOC103842508, LOC103842541, LOC103842575, LOC103842730, LOC103842762, LOC103842798, LOC103842799, LOC103842818, LOC103842852, LOC103842867, LOC103842896, LOC103842904, LOC103843002, LOC103843008, LOC103843155, LOC103843190, LOC103843218, LOC103843220, LOC103843266, LOC103843355,
LOC103843356, LOC103843424, LOC103843434, LOC103843464, LOC103843500, LOC103843515, LOC103843528, LOC103843576, LOC103843591, LOC103843593, LOC103843633, LOC103843649, LOC103843671, LOC103843674, LOC103843684, LOC103843738, LOC103843755, LOC103843775, LOC103843783, LOC103843811, LOC103843816, LOC103843819, LOC103843827, LOC103843828, LOC103843958,
LOC103844014, LOC103844015, LOC103844062, LOC103844063, LOC103844064, LOC103844091, LOC103844092, LOC103844178, LOC103844232, LOC103844258, LOC103844367, LOC103844465, LOC103844478, LOC103844488, LOC103844558, LOC103844582, LOC103844622, LOC103844673, LOC103844699, LOC103844749, LOC103844776, LOC103844789, LOC103844845, LOC103844864, LOC103845003,
LOC103845095, LOC103845111, LOC103845117, LOC103845179, LOC103845185, LOC103845218, LOC103845221, LOC103845247, LOC103845248, LOC103845250, LOC103845252, LOC103845253, LOC103845260, LOC103845271, LOC103845312, LOC103845328, LOC103845395, LOC103845414, LOC103845415, LOC103845416, LOC103845449, LOC103845461, LOC103845540, LOC103845616, LOC103845623,
LOC103845700, LOC103845712, LOC103845721, LOC103845888, LOC103845975, LOC103846018, LOC103846035, LOC103846080, LOC103846109, LOC103846188, LOC103846208, LOC103846258, LOC103846285, LOC103846289, LOC103846293, LOC103846309, LOC103846374, LOC103846400, LOC103846403, LOC103846468, LOC103846498, LOC103846511, LOC103846520, LOC103846533, LOC103846579,
LOC103846584, LOC103846587, LOC103846601, LOC103846626, LOC103846641, LOC103846643, LOC103846695, LOC103846710, LOC103846753, LOC103846757, LOC103846760, LOC103846766, LOC103846783, LOC103846785, LOC103846822, LOC103846873, LOC103846904, LOC103846906, LOC103846909, LOC103846943, LOC103846968, LOC103846975, LOC103847069, LOC103847086, LOC103847087,
LOC103847088, LOC103847119, LOC103847133, LOC103847139, LOC103847173, LOC103847175, LOC103847182, LOC103847184, LOC103847190, LOC103847201, LOC103847227, LOC103847272, LOC103847290, LOC103847307, LOC103847360, LOC103847362, LOC103847366, LOC103847419, LOC103847420, LOC103847442, LOC103847452, LOC103847483, LOC103847521, LOC103847541, LOC103847555,
LOC103847558, LOC103847575, LOC103847670, LOC103847690, LOC103847692, LOC103847713, LOC103847824, LOC103847841, LOC103847942, LOC103847962, LOC103847980, LOC103848014, LOC103848033, LOC103848046, LOC103848074, LOC103848105, LOC103848231, LOC103848478, LOC103848569, LOC103848811, LOC103848830, LOC103848933, LOC103849057, LOC103849071, LOC103849086,
LOC103849145, LOC103849177, LOC103849191, LOC103849290, LOC103849359, LOC103849483, LOC103849501, LOC103849564, LOC103849727, LOC103849740, LOC103849753, LOC103849855, LOC103849909, LOC103850040, LOC103850054, LOC103850074, LOC103850158, LOC103850178, LOC103850180, LOC103850194, LOC103850233, LOC103850236, LOC103850402, LOC103850415, LOC103850513,
LOC103850586, LOC103850595, LOC103850687, LOC103850708, LOC103850769, LOC103850793, LOC103850804, LOC103850862, LOC103850875, LOC103850909, LOC103850953, LOC103850961, LOC103850981, LOC103851028, LOC103851032, LOC103851069, LOC103851096, LOC103851133, LOC103851136, LOC103851137, LOC103851177, LOC103851184, LOC103851210, LOC103851301, LOC103851319,
LOC103851333, LOC103851352, LOC103851385, LOC103851434, LOC103851524, LOC103851526, LOC103851531, LOC103851573, LOC103851627, LOC103851714, LOC103851721, LOC103851724, LOC103851765, LOC103851774, LOC103851798, LOC103851799, LOC103851837, LOC103851838, LOC103851859, LOC103852010, LOC103852053, LOC103852360, LOC103852481, LOC103852543, LOC103852670,
LOC103852672, LOC103852706, LOC103852717, LOC103852725, LOC103852792, LOC103852869, LOC103852899, LOC103852931, LOC103852968, LOC103853005, LOC103853088, LOC103853097, LOC103853240, LOC103853245, LOC103853276, LOC103853279, LOC103853281, LOC103853336, LOC103853351, LOC103853367, LOC103853469, LOC103853509, LOC103853538, LOC103853592, LOC103853626,
LOC103853645, LOC103853700, LOC103853859, LOC103853877, LOC103853903, LOC103853997, LOC103854186, LOC103854213, LOC103854257, LOC103854266, LOC103854273, LOC103854279, LOC103854324, LOC103854362, LOC103854436, LOC103854575, LOC103854633, LOC103854661, LOC103854751, LOC103854779, LOC103854862, LOC103854863, LOC103854922, LOC103854936, LOC103854937,
LOC103854978, LOC103855031, LOC103855068, LOC103855122, LOC103855131, LOC103855135, LOC103855136, LOC103855151, LOC103855154, LOC103855180, LOC103855195, LOC103855197, LOC103855214, LOC103855215, LOC103855275, LOC103855296, LOC103855392, LOC103855455, LOC103855458, LOC103855502, LOC103855534, LOC103855586, LOC103855617, LOC103855618, LOC103855636,
LOC103855637, LOC103855651, LOC103855654, LOC103855704, LOC103855789, LOC103855791, LOC103855811, LOC103855827, LOC103855829, LOC103855845, LOC103855860, LOC103855880, LOC103855882, LOC103855911, LOC103855984, LOC103855991, LOC103856042, LOC103856054, LOC103856148, LOC103856155, LOC103856187, LOC103856249, LOC103856268, LOC103856312, LOC103856456,
LOC103856497, LOC103856511, LOC103856545, LOC103856556, LOC103856689, LOC103856717, LOC103856723, LOC103856724, LOC103856741, LOC103856771, LOC103856835, LOC103856869, LOC103856886, LOC103856943, LOC103856985, LOC103856991, LOC103857054, LOC103857062, LOC103857063, LOC103857077, LOC103857361, LOC103857373, LOC103857402, LOC103857404, LOC103857441,
LOC103857467, LOC103857480, LOC103857483, LOC103857484, LOC103857555, LOC103857597, LOC103857670, LOC103857686, LOC103857702, LOC103857802, LOC103857823, LOC103857842, LOC103857890, LOC103857899, LOC103857919, LOC103858053, LOC103858108, LOC103858123, LOC103858142, LOC103858147, LOC103858237, LOC103858432, LOC103858446, LOC103858500, LOC103858501,
LOC103858502, LOC103858533, LOC103858673, LOC103858707, LOC103858745, LOC103858836, LOC103858863, LOC103858872, LOC103858885, LOC103858887, LOC103858915, LOC103858978, LOC103858979, LOC103859011, LOC103859028, LOC103859044, LOC103859047, LOC103859082, LOC103859083, LOC103859086, LOC103859089, LOC103859109, LOC103859125, LOC103859128, LOC103859132,
LOC103859235, LOC103859238, LOC103859239, LOC103859286, LOC103859287, LOC103859288, LOC103859290, LOC103859328, LOC103859355, LOC103859388, LOC103859415, LOC103859417, LOC103859418, LOC103859454, LOC103859582, LOC103859616, LOC103859641, LOC103859651, LOC103859653, LOC103859699, LOC103859705, LOC103859719, LOC103859748, LOC103859752, LOC103859753,
LOC103859808, LOC103859846, LOC103859869, LOC103859911, LOC103860007, LOC103860037, LOC103860058, LOC103860084, LOC103860154, LOC103860312, LOC103860359, LOC103860410, LOC103860617, LOC103860635, LOC103860642, LOC103860746, LOC103860826, LOC103860832, LOC103860910, LOC103860926, LOC103860948, LOC103860950, LOC103860999, LOC103861041, LOC103861051,
LOC103861170, LOC103861247, LOC103861261, LOC103861294, LOC103861350, LOC103861401, LOC103861484, LOC103861499, LOC103861508, LOC103861535, LOC103861568, LOC103861619, LOC103861630, LOC103861667, LOC103861695, LOC103861743, LOC103861751, LOC103861866, LOC103861891, LOC103861977, LOC103862009, LOC103862112, LOC103862163, LOC103862248, LOC103862267,
LOC103862295, LOC103862336, LOC103862372, LOC103862412, LOC103862481, LOC103862617, LOC103862642, LOC103862654, LOC103862719, LOC103862770, LOC103862963, LOC103863020, LOC103863082, LOC103863123, LOC103863124, LOC103863245, LOC103863270, LOC103863277, LOC103863315, LOC103863384, LOC103863405, LOC103863414, LOC103863418, LOC103863465, LOC103863504,
LOC103863507, LOC103863604, LOC103863649, LOC103863875, LOC103863898, LOC103863997, LOC103864015, LOC103864168, LOC103864169, LOC103864187, LOC103864199, LOC103864263, LOC103864265, LOC103864270, LOC103864288, LOC103864351, LOC103864356, LOC103864425, LOC103864509, LOC103864688, LOC103864713, LOC103864740, LOC103864859, LOC103864952, LOC103865027,
LOC103865050, LOC103865085, LOC103865109, LOC103865226, LOC103865268, LOC103865283, LOC103865294, LOC103865332, LOC103865340, LOC103865438, LOC103865453, LOC103865481, LOC103865484, LOC103865518, LOC103865552, LOC103865559, LOC103865598, LOC103865611, LOC103865658, LOC103865677, LOC103865678, LOC103865747, LOC103865826, LOC103865828, LOC103865891,
LOC103865917, LOC103865990, LOC103865991, LOC103866030, LOC103866098, LOC103866106, LOC103866111, LOC103866115, LOC103866117, LOC103866118, LOC103866152, LOC103866186, LOC103866208, LOC103866217, LOC103866241, LOC103866282, LOC103866360, LOC103866366, LOC103866370, LOC103866388, LOC103866399, LOC103866410, LOC103866420, LOC103866543, LOC103866559,
LOC103866694, LOC103866742, LOC103866772, LOC103866774, LOC103866828, LOC103866842, LOC103866875, LOC103866930, LOC103866931, LOC103866932, LOC103866935, LOC103866981, LOC103866990, LOC103866997, LOC103867058, LOC103867094, LOC103867103, LOC103867174, LOC103867175, LOC103867182, LOC103867189, LOC103867244, LOC103867269, LOC103867272, LOC103867274,
LOC103867395, LOC103867396, LOC103867519, LOC103867521, LOC103867700, LOC103867708, LOC103867720, LOC103867839, LOC103867842, LOC103867844, LOC103867877, LOC103867900, LOC103867948, LOC103867968, LOC103868110, LOC103868135, LOC103868237, LOC103868378, LOC103868387, LOC103868409, LOC103868622, LOC103868649, LOC103868918, LOC103868951, LOC103869034,
LOC103869045, LOC103869332, LOC103869362, LOC103869412, LOC103869454, LOC103869485, LOC103869515, LOC103869566, LOC103869567, LOC103869578, LOC103869601, LOC103869699, LOC103869713, LOC103869796, LOC103869852, LOC103869868, LOC103869869, LOC103869872, LOC103869882, LOC103869884, LOC103869907, LOC103869955, LOC103869992, LOC103870104, LOC103870207,
LOC103870223, LOC103870244, LOC103870262, LOC103870277, LOC103870278, LOC103870308, LOC103870346, LOC103870456, LOC103870468, LOC103870511, LOC103870525, LOC103870527, LOC103870528, LOC103870533, LOC103870544, LOC103870581, LOC103870585, LOC103870586, LOC103870624, LOC103870633, LOC103870638, LOC103870658, LOC103870682, LOC103870725, LOC103870734,
LOC103870742, LOC103870808, LOC103870837, LOC103870842, LOC103870843, LOC103870856, LOC103870857, LOC103870888, LOC103870895, LOC103870970, LOC103870995, LOC103871010, LOC103871012, LOC103871013, LOC103871034, LOC103871046, LOC103871047, LOC103871109, LOC103871110, LOC103871200, LOC103871228, LOC103871255, LOC103871282, LOC103871291, LOC103871347,
LOC103871351, LOC103871371, LOC103871373, LOC103871434, LOC103871453, LOC103871526, LOC103871539, LOC103871564, LOC103871585, LOC103871591, LOC103871750, LOC103871797, LOC103871799, LOC103871838, LOC103871894, LOC103871895, LOC103871922, LOC103871932, LOC103871983, LOC103872088, LOC103872090, LOC103872183, LOC103872226, LOC103872275, LOC103872306,
LOC103872314, LOC103872315, LOC103872332, LOC103872338, LOC103872403, LOC103872404, LOC103872434, LOC103872473, LOC103872538, LOC103872539, LOC103872591, LOC103872617, LOC103872712, LOC103872715, LOC103872740, LOC103872745, LOC103872803, LOC103872809, LOC103873014, LOC103873015, LOC103873088, LOC103873205, LOC103873224, LOC103873266, LOC103873348,
LOC103873407, LOC103873416, LOC103873452, LOC103873515, LOC103873568, LOC103873735, LOC103873754, LOC103873761, LOC103873859, LOC103873861, LOC103873863, LOC103873976, LOC103873979, LOC103874022, LOC103874059, LOC103874147, LOC103874198, LOC103874210, LOC103874221, LOC103874225, LOC103874233, LOC103874316, LOC103874350, LOC103874455, LOC103874525,
LOC103874539, LOC103874540, LOC103874559, LOC103874628, LOC103874641, LOC103874675, LOC103874699, LOC103874743, LOC103874902, LOC103874907, LOC103874938, LOC103874985, LOC103874988, LOC103874990, LOC103875109, LOC103875164, LOC103875220, LOC103875226, LOC103875259, LOC103875260, LOC103875287, LOC103875290, LOC103875335, LOC103875379, LOC103875416,
LOC103875430, LOC103875451, TRNAA-UGC, TRNAC-GCA, TRNAD-GUC, TRNAE-UUC, TRNAL-AAG, TRNAL-CAG, TRNAM-CAU, TRNAP-CGG, TRNAP-UGG, TRNAQ-CUG, TRNAR-ACG, TRNAS-AGA, TRNAS-CGA, TRNAS-GCU, TRNAS-UGA, TRNASTOP-CUA, TRNAT-AGU, TRNAT-CGU, TRNAV-AAC, TRNAW-CCA, TRNAY-GUA
